GMP biosynthesis in Bullifex porci

Class: Purine metabolism. Proteins placed by automatic annotation (unreviewed entries).

Sub-pathway: GMP from XMP (L-Gln route)
Step 1 of 1: GMP synthase (glutamine-hydrolyzing) (EC 6.3.5.2). Genes: guaA (FYJ80_08620, A0A7X2TRG4)
  XMP + L-glutamine + ATP + H2O = GMP + L-glutamate + AMP + diphosphate + 2 H(+) [RHEA:11680]

Not placed at a step:
Other members. Genes: guaA (FYJ80_06640, A0A7X2PCN2)
